XMP biosynthesis via de novo pathway in Fusarium sarcochroum

Class: Purine metabolism. Proteins placed by automatic annotation (unreviewed entries).

Sub-pathway: XMP from IMP
Step 1 of 1: IMP dehydrogenase (EC 1.1.1.205). Genes: FSARC_8075 (A0A8H4TTX3)
  IMP + NAD(+) + H2O = XMP + NADH + H(+) [RHEA:11708]
